A KEGG organism pathway
Organism: Pseudodesulfovibrio profundus (Prokaryotes > Bacteria > Thermodesulfobacteriota > Pseudodesulfovibrio)
The steps and any description are KEGG's general ones. This genome's genes are matched to them by orthology.

Genes
- icd (DPRO_2879): isocitrate dehydrogenase, specific for NADP+; e14 prophage [K00031; EC 1.1.1.42]
- lcfA (DPRO_1432): Long-chain-fatty-acid--CoA ligase [K01897; EC 6.2.1.3]
- DPRO_2638: Long-chain fatty acid--CoA ligase [K01897; EC 6.2.1.3]
- yngI (DPRO_3025): Acyl-CoA synthetase yngI [K01897; EC 6.2.1.3]
- katA (DPRO_1998): Catalase [K03781; EC 1.11.1.6]

The pathway described above: Peroxisome - Pseudodesulfovibrio profundus
KEGG pathway pprf04146
Class: Cellular Processes > Transport and catabolism

Peroxisomes are essential organelles that play a key role in redox signalling and lipid homeostasis. They contribute to many crucial metabolic processes such as fatty acid oxidation, biosynthesis of ether lipids and free radical detoxification. The biogenesis of peroxisomes starts with the early peroxins PEX3, PEX16 and PEX19 and proceeds via several steps. The import of membrane proteins into peroxisomes needs PEX19 for recognition, targeting and insertion via docking at PEX3. Matrix proteins in the cytosol are recognized by peroxisomal targeting signals (PTS) and transported to the docking complex at the peroxisomal membrane. Peroxisomes' deficiencies lead to severe and often fatal inherited peroxisomal disorders (PD). PDs are usually classified in two groups. The first group is disorders of peroxisome biogenesis which include Zellweger syndrome, and the second group is single peroxisomal enzyme deficiencies.
